7-cyano-7-deazaguanine biosynthesis in Allonocardiopsis opalescens

Class: Purine metabolism. Proteins placed by automatic annotation (unreviewed entries).

Member: 6-carboxytetrahydropterin synthase (EC 4.1.2.50). Genes: CLV72_105180 (A0A2T0Q295), CLV72_105371 (A0A2T0Q2X1)
  7,8-dihydroneopterin 3'-triphosphate + H2O = 6-carboxy-5,6,7,8-tetrahydropterin + triphosphate + acetaldehyde + 2 H(+) [RHEA:27966]
Member: 7-carboxy-7-deazaguanine synthase (EC 4.3.99.3). Genes: queE (CLV72_105370, A0A2T0Q2J1)
  6-carboxy-5,6,7,8-tetrahydropterin + H(+) = 7-carboxy-7-carbaguanine + NH4(+) [RHEA:27974]
Member: 7-cyano-7-deazaguanine synthase (EC 6.3.4.20). Genes: queC (CLV72_105369, A0A2T0Q2J6)
  7-carboxy-7-carbaguanine + NH4(+) + 2 ATP = 7-cyano-7-carbaguanine + 2 AMP + 2 diphosphate + 2 H(+) [RHEA:27982]
